One subsystem of 1056496.3 (emmamglass/ProbioticsAndWomensHealth), a genome-scale metabolic model of Stutzerimonas nosocomialis: 16 reactions and 24 genes.
The model file names no subsystems; reactions are grouped by the subsystem or pathway that their identifiers have in BiGG, VMH, KEGG or MetaCyc, so a group may be only a fragment of its pathway.
Identifiers like pstt:CH92_09030 are KEGG genes, often of other species, which seem to stand in for this genome's matching genes.

reaction | equation | compartment | EC | gene rule | PMID
(R)-Pantoate:NADP+ 2-oxidoreductase | Pantoate + NADP <=> 2-Dehydropantoate + NADPH + H+ | cytosol | 1.1.1.169 | pstt:CH92_09030 or psa:PST_3155 | -
3-CH3-2-OXOBUTANOATE-OH-CH3-XFER-RXN | H2O + 3-Methyl-2-oxobutanoate + 5-10-Methylenetetrahydrofolate <=> Tetrahydrofolate + 2-Dehydropantoate | cytosol | 2.1.2.11 | pstt:CH92_04755 | -
Acetolactate Synthase | 2 Pyruvate + H+ => CO2 + ALCTT | cytosol | 2.2.1.6 | pstt:CH92_16685 or adi:B5T_02853 or pcq:PcP3B5_08010 or prh:LT40_12255 or psa:PST_3257 or rub:GBA63_11955 | -
2,3-Dihydroxy-3-Methylbutanoate:Nadp+ Oxidoreductase (Isomerizing) | ALCTT + NADPH + H+ <=> NADP + 2,3-Dihydroxy-isovalerate | cytosol | 1.1.1.86 | psz:PSTAB_3302 | -
2,3-Dihydroxy-3-methylbutanoate hydro-lyase | 2,3-Dihydroxy-isovalerate => H2O + 3-Methyl-2-oxobutanoate | cytosol | 4.2.1.9 | pstt:CH92_21500 or plul:FOB45_09165 or byi:BYI23_C003890 | -
ATP:pantothenate 4'-phosphotransferase | Pantetheine + ATP <=> Phosphopantetheine + ADP + H+ | cytosol | 2.7.1.33, 2.7.1.34 | pstt:CH92_03170 | -
Dephospho-CoA nucleotidohydrolase | H2O + Dephospho-CoA <=> Phosphopantetheine + AMP + 2 H+ | cytosol | 3.6.1.9 | hco:LOKO_01610 or nah:F5544_28270 or psed:DM292_05410 | -
Pantetheine-Phosphate Adenylyltransferase | ATP + Phosphopantetheine => PPi + Dephospho-CoA | cytosol | 2.7.7.3 | pmk:MDS_4513 | -
Dephospho-Coa Kinase | ATP + Dephospho-CoA => ADP + CoA + H+ | cytosol | 2.7.1.24 | ntt:TAO_1727 or pset:THL1_1013 or sacc:EYD13_14415 | -
[Acyl-carrier-protein] 4'-pantetheine-phosphohydrolase | H2O + ACP <=> apo-ACP + 2 H+ + Phosphopantetheine | cytosol | 3.1.4.14 | psj:PSJM300_14995 | -
CoA:apo-[acyl-carrier-protein] pantetheinephosphotransferase | apo-ACP + CoA <=> Adenosine 3-5-bisphosphate + ACP | cytosol | 2.7.8.-, 2.7.8.7 | nci:NCTC10296_00707 | -
ATP:pantothenate 4'-phosphotransferase | N-Pantothenoylcysteine + ATP <=> ADP + H+ + (R)-4'-Phosphopantothenoyl-L-cysteine | cytosol | 2.7.1.33 | pstt:CH92_03170 | -
N-[(R)-4'-Phosphopantothenoyl]-L-cysteine carboxy-lyase | (R)-4'-Phosphopantothenoyl-L-cysteine + H+ => CO2 + Phosphopantetheine | cytosol | 4.1.1.36 | psed:DM292_16350 | -
ATP:pantothenate 4-phosphotransferase | H2O [cytosol] + ATP [cytosol] + PAN [extracellular] => ADP [cytosol] + Phosphate [cytosol] + H+ [cytosol] + PAN [cytosol] | several | - | - | -
ATP:pantothenate 4'-phosphotransferase | PAN + ATP <=> ADP + H+ + 4-phosphopantothenate | cytosol | 2.7.1.33 | pstt:CH92_03170 | -
(R)-4'-Phosphopantothenate:L-Cysteine Ligase | 4-phosphopantothenate + CTP + L-Cysteine => PPi + CMP + 2 H+ + (R)-4'-Phosphopantothenoyl-L-cysteine | cytosol | 6.3.2.5 | psed:DM292_16350 | -

Genes: pstt:CH92_09030, psa:PST_3155, pstt:CH92_21500, plul:FOB45_09165, byi:BYI23_C003890, psz:PSTAB_3302, pstt:CH92_04755, hco:LOKO_01610, nah:F5544_28270, psed:DM292_05410, pstt:CH92_16685, adi:B5T_02853, pcq:PcP3B5_08010, prh:LT40_12255, psa:PST_3257, rub:GBA63_11955, pmk:MDS_4513, ntt:TAO_1727, pset:THL1_1013, sacc:EYD13_14415, nci:NCTC10296_00707, psed:DM292_16350, pstt:CH92_03170, psj:PSJM300_14995

Subsystem: Pantothenate and CoA biosynthesis